Escherichia coli BW25113 K-12

Carbohydrate-active enzymes of this genome, by CAZy family (locus or protein name [GenBank protein]).
Taxonomy ID: 679895
Lineage: cellular organisms; Bacteria; Pseudomonadati; Pseudomonadota; Gammaproteobacteria; Enterobacterales; Enterobacteriaceae; Escherichia; Escherichia coli; Escherichia coli K-12
Glycoside Hydrolases (GH) in 43 proteins; GlycosylTransferases (GT) in 42 proteins; Carbohydrate Esterases (CE) in 4 proteins; Carbohydrate-Binding Modules (CBM) in 10 proteins

GH1
  BW25113_3721 (BglB) [AIN34046.1]
  BW25113_2901 (BglA) [AIN33264.1]
  BW25113_2716 (AscB) [AIN33091.1]
GH2
  BW25113_1617 (UidA) [AIN32055.1]
  BW25113_3076 (EbgA) [AIN33426.1]
GH3
  BW25113_1107 (NagZ) [AIN31570.1]
  BW25113_2132 (BglX) [AIN32546.1]
GH4
  BW25113_1734 (ChbF) [AIN32171.1]
  BW25113_4119 (MelA) [AIN34406.1]
GH8
  BW25113_3531 (BcsZ) [AIN33857.1]
GH13
  BW25113_1927 (AmyA) [AIN32363.1]
  BW25113_1309 (YcjM) [AIN31770.1]
  BW25113_4239 (TreC) [AIN34522.1]
  BW25113_3571 (MalS) [AIN33898.1]
GH23
  BW25113_2963 (MltC) [AIN33323.1]
  BW25113_2558 (MltF) [AIN32960.1]
  BW25113_1193 (EmtA) [AIN31651.1]
  BW25113_4392 (SlT) [AIN34658.1]
GH23+CBM50+CBM50
  BW25113_0211 (MltD) [AIN30735.1]
GH24
  BW25113_1554 (RrrQ) [AIN31997.1]
  BW25113_0555 (RrrD) [AIN31045.1]
GH25
  BW25113_2102 (YegX) [AIN32518.1]
GH31
  BW25113_3878 (YihQ) [AIN34181.1]
  BW25113_3656 (YicI) [AIN33982.1]
GH37
  BW25113_1197 (TreA) [AIN31655.1]
  BW25113_3519 (TreF) [AIN33845.1]
GH38
  BW25113_0732 (MngB) [AIN31207.1]
GH43+CBM91
  BW25113_0271 (YagH) [AIN30785.1]
GH63
  BW25113_3080 (YgjK) [AIN33430.1]
GH65
  BW25113_1316 (YcjT) [AIN31777.1]
GH73
  BW25113_3570 (BaX) [AIN33897.1]
  BW25113_1081 (FlgJ) [AIN31544.1]
GH77
  BW25113_3416 (MalQ) [AIN33748.1]
GH102
  BW25113_2813 (MltA) [AIN33188.1]
GH103
  BW25113_2701 (MltB) [AIN33076.1]
GH186
  BW25113_1048 (OpgG) [AIN31512.1]
  BW25113_1424 (OpgD) [AIN31876.1]
GHnc
  BW25113_1097 (YceG) [AIN31560.1]
GT2
  BW25113_2254 (ArnC) [AIN32663.1]
  BW25113_1022 (PgaC) [AIN31490.1]
  BW25113_2059 (WcaA) [AIN32477.1]
  BW25113_2351 (GtrB) [AIN32758.1]
  BW25113_3615 (WaaH) [AIN33942.1]
  BW25113_3533 (BcsA) [AIN33859.1]
  BW25113_2055 (WcaE) [AIN32473.1]
  BW25113_1049 (OpgH) [AIN31513.1]
  BW25113_0363 (YaiP) [AIN30867.1]
GT4
  BW25113_2044 (WcaL) [AIN32462.1]
  BW25113_2032 (WbbK) [AIN32450.1]
  BW25113_2050 (WcaI) [AIN32468.1]
  BW25113_3631 (WaaG) [AIN33958.1]
  BW25113_3628 (WaaB) [AIN33955.1]
GT5
  BW25113_3429 (GlgA) [AIN33759.1]
GT8
  BW25113_3627 (WaaR) [AIN33954.1]
  BW25113_3626 (WaaJ) [AIN33953.1]
GT9
  BW25113_3620 (WaaF) [AIN33947.1]
  BW25113_3632 (WaaQ) [AIN33959.1]
  BW25113_3621 (WaaC) [AIN33948.1]
  BW25113_3623 (WaaU) [AIN33950.1]
GT19
  BW25113_0182 (LpxB) [AIN30711.1]
GT20
  BW25113_1896 (OtsA) [AIN32335.1]
GT26
  BW25113_3794 (WecG) [AIN34109.1]
GT28
  BW25113_0090 (MurG) [AIN30622.1]
GT30
  BW25113_3633 (WaaA) [AIN33960.1]
GT35
  BW25113_3417 (MalP) [AIN33749.1]
  BW25113_3428 (GlgP) [AIN33758.1]
GT51
  BW25113_2519 (PbpC) [AIN32920.1]
  BW25113_3208 (MtgA) [AIN33551.1]
  BW25113_3396 (MrcA) [AIN33728.1]
  BW25113_0149 (MrcB) [AIN30679.1]
GT56
  BW25113_4481 (WecF) [AIN34107.1]
GT73
  BW25113_3624 (WaaZ) [AIN33951.1]
GT83
  BW25113_2257 (ArnT) [AIN32666.1]
GT113
  BW25113_2034 (WbbI) [AIN32452.1]
GT119
  BW25113_0634 (MrdB) [AIN31123.1]
  BW25113_0089 (FtsW) [AIN30621.1]
GT120
  BW25113_3793 (WzyE) [AIN34108.1]
GT121
  BW25113_3622 (WaaL) [AIN33949.1]
GT131
  BW25113_2035 (WbbH) [AIN32453.1]
GTnc
  BW25113_2057 (WcaC) [AIN32475.1]
CE4+GH153
  BW25113_1023 (PgaB) [AIN31491.1]
CE8
  BW25113_0772 (YbhC) [AIN31241.1]
CE9
  BW25113_0677 (NagA) [AIN31155.1]
CE11
  BW25113_0096 (LpxC) [AIN30628.1]
CBM5+CBM5+CBM5+CBM5+CBM5+GH18
  BW25113_3338 (ChiA) [AIN33670.1]
CBM34+GH13
  BW25113_0403 (MalZ) [AIN30902.1]
CBM48+GH13
  BW25113_3432 (GlgB) [AIN33762.1]
  BW25113_3431 (GlgX) [AIN33761.1]
CBM50
  BW25113_2865 (YgeR) [AIN33228.1]
  BW25113_2665 (YgaU) [AIN33047.1]
  BW25113_1856 (MepM) [AIN32296.1]
  BW25113_2742 (NlpD) [AIN33117.1]